Transport reactions in the metabolic network rhea_PICST of Scheffersomyces stipitis (strain ATCC 58785 / CBS 6054 / NBRC 10063 / NRRL Y-11545) (Yeast) (Pichia stipitis)

- glycine [generic compartment 1] <=> glycine [generic compartment 2]. Genes: PICST_91291
- a 1,2-diacyl-sn-glycero-3-phosphocholine [generic compartment 1] <=> a 1,2-diacyl-sn-glycero-3-phosphocholine [generic compartment 2]. Genes: ATG2 or ATG9
- a 1,2-diacyl-sn-glycero-3-phospho-L-serine [generic compartment 1] <=> a 1,2-diacyl-sn-glycero-3-phospho-L-serine [generic compartment 2]. Genes: ATG2 or ATG9
- a 1,2-diacyl-sn-glycero-3-phospho-(1D-myo-inositol) [generic compartment 1] <=> a 1,2-diacyl-sn-glycero-3-phospho-(1D-myo-inositol) [generic compartment 2]. Genes: SFH5
- a 1,2-diacyl-sn-glycero-3-phosphoethanolamine [generic compartment 1] <=> a 1,2-diacyl-sn-glycero-3-phosphoethanolamine [generic compartment 2]. Genes: ATG2 or ATG9
- a 1,2-diacyl-sn-glycero-3-phospho-(1D-myo-inositol-3-phosphate) [generic compartment 1] <=> a 1,2-diacyl-sn-glycero-3-phospho-(1D-myo-inositol-3-phosphate) [generic compartment 2]. Genes: ATG9
